RNA degradation - Eupeodes corollae
KEGG pathway ecoe03018
Organism: Eupeodes corollae (Eukaryotes > Animals > Insects > Diptera)
Genes are placed on KEGG's reference pathway by orthology. The organism may not use every step.
Class: Genetic Information Processing > Folding, sorting and degradation

The correct processing, quality control and turnover of cellular RNA molecules are critical to many aspects in the expression of genetic information. In eukaryotes, two major pathways of mRNA decay exist and both pathways are initiated by poly(A) shortening of the mRNA. In the 5' to 3' pathway, this is followed by decapping which then permits the 5' to 3' exonucleolytic degradation of transcripts. In the 3' to 5' pathway, the exosome, a large multisubunit complex, plays a key role. The exosome exists in archaeal cells, too. In bacteria, endoribonuclease E, a key enzyme involved in RNA decay and processing, organizes a protein complex called degradosome. RNase E or R interacts with the phosphate-dependent exoribonuclease polynucleotide phosphorylase, DEAD-box helicases, and additional factors in the RNA-degrading complex.

Interactions and regulation (reference wiring, genes placed by orthology)
Key: -> activation, -| inhibition, => induced expression, =| repressed expression, --- binding, -+- dissociation, ..> indirect effect, -/- lost interaction, ... state change.
PAN2 --- PAN3
pAbp --- Tob
pAbp -> PAN3 (binding/association)
pAbp -> Pop2

Genes
Dcps (129939047): m7GpppX diphosphatase [K12584; EC 3.6.1.59]
Csl4 (129947052): exosome complex component CSL4 [K07573]
Rrp4 (129939371): exosome complex component RRP4 [K03679]
Rrp40 (129951448): exosome complex component RRP40 [K03681]
129941884: exosome complex component RRP43-like [K12586]
Mtr3 (129942439): exosome complex component MTR3 [K12587]
Rrp42 (129950880): exosome complex component RRP42 [K12589]
Ski6 (129941250): exosome complex component RRP41 [K11600]
Rrp46 (129939557): exosome complex component RRP46 [K12590]
Rrp45 (129948291): exosome complex component RRP45 [K03678]
Dis3 (129940995): exosome complex exonuclease RRP44 [K12585; EC 3.1.13.-]
Rrp6 (129939625): exosome component 10 [K12591; EC 3.1.13.-]
Rrp47 (129946497): nuclear nucleic acid-binding protein C1D [K12592]
Mpp6 (129939721): M-phase phosphoprotein 6 [K12593]
129945978: non-canonical poly(A) RNA polymerase protein Trf4-1-like [K03514; EC 2.7.7.19]
Mtr4 (129938736): exosome RNA helicase MTR4 [K12598; EC 5.6.2.6]
tst (129940348): SKI2 subunit of superkiller complex protein [K12599; EC 5.6.2.6]
129951292: tetratricopeptide repeat protein 37 [K12600]
129942134: SKI8 subunit of superkiller complex protein [K12602]
twin (129953617): CCR4-NOT transcription complex subunit 6 [K12603; EC 3.1.13.4]
Not1 (129952286): CCR4-NOT transcription complex subunit 1 isoform X1 [K12604]
Rga (129939493): regulator of gene activity isoform X1 [K12605]
Not3 (129954208): CCR4-NOT transcription complex subunit 3 isoform X1 [K12580]
Cnot4 (129943468): putative uncharacterized protein DDB_G0271606 isoform X1 [K10643; EC 2.3.2.27]
Pop2 (129942985): CCR4-NOT transcription complex subunit 7 isoform X1 [K12581]
Rcd-1 (129946148): CCR4-NOT transcription complex subunit 9 [K12606]
Not10 (129940434): CCR4-NOT transcription complex subunit 10 [K12607]
Rhau (129950331): ATP-dependent DNA/RNA helicase DHX36 [K14442; EC 5.6.2.6]
Tob (129947624): protein Tob1 [K14443]
pAbp (129942250): polyadenylate-binding protein isoform X1 [K13126]
PAN2 (129939541): PAN2-PAN3 deadenylation complex catalytic subunit PAN2 [K12571; EC 3.1.13.4]
PAN3 (129946703): PAN2-PAN3 deadenylation complex subunit PAN3 isoform X1 [K12572]
DCP1 (129949566): mRNA-decapping enzyme 1A [K12611; EC 3.-.-.-]
me31B (129952961): ATP-dependent RNA helicase me31b [K12614; EC 5.6.2.7]
Edc3 (129946373): enhancer of mRNA-decapping protein 3 [K12615]
Ge-1 (129950915): enhancer of mRNA-decapping protein 4 homolog isoform X1 [K12616]
Patr-1 (129938489): protein PAT1 homolog 1 [K12617]
pcm (129948527): 5'-3' exoribonuclease 1 [K12618; EC 3.1.13.-]
Rat1 (129943214): 5'-3' exoribonuclease 2 homolog isoform X1 [K12619; EC 3.1.13.-]
LSm1 (129940283): U6 snRNA-associated Sm-like protein LSm1 [K12620]
129946945: U6 snRNA-associated Sm-like protein LSm2 [K12621]
LSm3 (129941714): U6 snRNA-associated Sm-like protein LSm3 [K12622]
129949679: U6 snRNA-associated Sm-like protein LSm4 [K12623]
129946649: U6 snRNA-associated Sm-like protein LSm5 [K12624]
129951323: U6 snRNA-associated Sm-like protein LSm6 [K12625]
LSm7 (129949909): U6 snRNA-associated Sm-like protein LSm7 [K12626]
129945017: U6 snRNA-associated Sm-like protein LSm8 [K12627]
Eno (129949081): enolase [K01689; EC 4.2.1.11]
PNPase (129940984): polyribonucleotide nucleotidyltransferase 1, mitochondrial [K00962; EC 2.7.7.8]
Pfk (129948817): ATP-dependent 6-phosphofructokinase isoform X1 [K00850; EC 2.7.1.11]
Hsc70-5 (129949509): heat shock 70 kDa protein cognate 5 [K04043]
129945443: heat shock protein 60A [K04077; EC 5.6.1.7]
129945498: heat shock protein 60A [K04077; EC 5.6.1.7]
